Protein biosynthesis > organelle machinery > plastidial ribosome biogenesis > rRNA maturation > endoribonuclease (YbeY)
Solanum lycopersicum, MapMan bin assignment (MapMan store resource 539)

Identifier: 17.6.2.1.6
Parent bin: Protein biosynthesis > organelle machinery > plastidial ribosome biogenesis > rRNA maturation

Genes assigned to this bin (2):
- LOC101246947 (endoribonuclease YbeY-like)
- LOC101250602 (uncharacterized LOC101250602)
